Poly-(R)-3-hydroxybutanoate biosynthesis in Candidatus Nitrosotenuis uzonensis

Class: Biopolymer metabolism. Proteins placed by automatic annotation (unreviewed entries).

Other members. Genes: NITUZ_30469 (V6AT06), NITUZ_30470 (V6ATL6)
